Organism: Ichthyenterobacterium magnum. Proteins placed by automatic annotation (unreviewed entries).

Sub-pathway: 1,4-dihydroxy-2-naphthoate from chorismate
Step 2 of 7: 2-succinyl-5-enolpyruvyl-6-hydroxy-3-cyclohexene-1-carboxylic-acid synthase (EC 2.2.1.9). Genes: menD (BXY80_1358, A0A420DLR1)
  isochorismate + 2-oxoglutarate + H(+) = 5-enolpyruvoyl-6-hydroxy-2-succinyl-cyclohex-3-ene-1-carboxylate + CO2 [RHEA:25593]
Step 6 of 7: 1,4-dihydroxy-2-naphthoyl-CoA synthase (EC 4.1.3.36). Genes: menB (BXY80_1362, A0A420DLX0)
  2-succinylbenzoyl-CoA + H(+) = 1,4-dihydroxy-2-naphthoyl-CoA + H2O [RHEA:26562]

Pathway: 1,4-dihydroxy-2-naphthoate biosynthesis (quinol/quinone metabolism) in Ichthyenterobacterium magnum.
